Fatty Acid Degradation in Epibacterium ulvae U95
Subsystem of EMBL GEMs Epibacterium ulvae U95, a genome-scale metabolic model of Epibacterium ulvae U95. It holds 3 reactions and 2 genes.
The model file names no subsystems; reactions are grouped by the subsystem or pathway that their identifiers have in BiGG, VMH, KEGG or MetaCyc, so a group may be only a fragment of its pathway.

reaction | equation | compartment | EC | gene rule | PMID
Acyl-CoA dehydrogenase (butanoyl-CoA) | Crotonoyl-CoA + H+ + NADH -> Butanoyl-CoA + NAD+ | cytosol | 1.3.99.2 | WP_090217027.1 | -
Acyl-CoA dehydrogenase (hexanoyl-CoA) | H+ + Trans-Hex-2-enoyl-CoA + NADH -> Hexanoyl-CoA (n-C6:0CoA) + NAD+ | cytosol | 1.3.1.44 | WP_090217027.1 | -
Fatty acid  CoA ligase  tetradecanoate | ATP + CoA + Tetradecanoate (n-C14:0) -> AMP + Diphosphate + Tetradecanoyl-CoA (n-C14:0CoA) | cytosol | - | WP_090216324.1 | -